One subsystem of EMBL GEMs Xylella taiwanensis PLS229, a genome-scale metabolic model of Xylella taiwanensis PLS229: 4 reactions and 3 genes.
The model file names no subsystems; reactions are grouped by the subsystem or pathway that their identifiers have in BiGG, VMH, KEGG or MetaCyc, so a group may be only a fragment of its pathway.

1. Nicotinate-mononucleotide adenylyltransferase, EC 6.3.5.1
   ATP + Deamino-NAD+ + L-Glutamine + H2O → AMP + L-Glutamate + H+ + NAD+ + Diphosphate  (cytosol)
   Genes: PLS229_RS06635

2. Nicotinamide ribonucleotide phosphohydrolase, EC 3.1.3.5
   H2O + NMN → Phosphate + N Ribosylnicotinamide C11H15N2O5  (cytosol)
   Genes: sucC or PLS229_RS05100

3. Nicotinate D-ribonucleotide synthase (ATP), EC 2.7.1.173
   ATP + Nicotinate D-ribonucleoside → ADP + H+ + Nicotinate D-ribonucleotide  (cytosol)
   Genes: sucC or PLS229_RS05100

4. 5'-nucleotidase, EC 3.1.3.5
   H2O + Nicotinate D-ribonucleotide → Phosphate + Nicotinate D-ribonucleoside  (cytosol)

Genes: PLS229_RS06635, sucC, PLS229_RS05100

Subsystem: NAD Metabolism